OPUNC02G32270 targets (part 1 of 6)
Oryza punctata, PlantRegMap

Method: promoter scan with the factor's binding motif, no further support

Genes with the motif in their promoter (11830):
OPUNC01G16440, OPUNC06G24850, OPUNC04G27770, OPUNC05G10980, OPUNC06G11220, OPUNC06G08830, OPUNC05G19060, OPUNC08G14130, OPUNC08G17820, OPUNC01G26370, OPUNC03G27400, OPUNC06G24660, OPUNC06G02430, EPlOPUG00000004625, OPUNC05G15500, OPUNC05G02950, OPUNC05G12420, OPUNC02G20810, OPUNC05G22930, OPUNC12G10200, OPUNC05G22430, OPUNC01G37700, OPUNC02G28120, OPUNC02G19810, OPUNC06G19110,
OPUNC06G17350, OPUNC10G16660, OPUNC03G28280, OPUNC08G03390, OPUNC05G02190, OPUNC02G18560, EPlOPUG00000001238, OPUNC04G12930, OPUNC05G08550, OPUNC06G02630, OPUNC02G08490, OPUNC03G00750, OPUNC12G16170, OPUNC03G16560, OPUNC02G34070, OPUNC10G08600, OPUNC06G00650, OPUNC09G05570, OPUNC01G25500, OPUNC03G16270, OPUNC04G09680, OPUNC03G27040, OPUNC06G20150, OPUNC05G16640, OPUNC02G30810,
OPUNC01G26040, OPUNC02G28280, OPUNC01G27040, OPUNC07G17700, OPUNC11G13110, OPUNC01G18970, OPUNC02G18720, OPUNC01G36010, OPUNC10G12500, OPUNC08G21240, OPUNC07G17320, OPUNC02G22080, OPUNC04G05050, EPlOPUG00000004161, OPUNC06G06250, OPUNC02G05630, OPUNC09G01390, OPUNC02G02600, OPUNC01G05490, OPUNC04G27600, OPUNC10G05810, OPUNC10G15210, OPUNC10G07200, OPUNC03G34710, OPUNC10G11900,
OPUNC05G23770, OPUNC07G00670, OPUNC01G07080, OPUNC11G11290, OPUNC12G01120, OPUNC09G13210, OPUNC06G09320, OPUNC03G38250, OPUNC08G09980, OPUNC02G04030, OPUNC04G00650, OPUNC02G00970, OPUNC04G07590, OPUNC03G05650, OPUNC06G18320, OPUNC03G35880, OPUNC03G07250, OPUNC11G13420, OPUNC02G12550, MED6, OPUNC02G04300, OPUNC01G43480, OPUNC03G19970, OPUNC03G33320, OPUNC07G02050,
OPUNC06G13980, OPUNC03G01330, OPUNC01G20460, OPUNC07G06420, OPUNC10G16580, OPUNC03G21360, OPUNC03G29880, OPUNC01G25380, OPUNC03G11390, OPUNC09G00480, OPUNC05G12540, EPlOPUG00000003398, OPUNC04G28460, OPUNC11G08160, OPUNC02G01510, OPUNC02G03290, OPUNC02G20930, OPUNC08G03030, OPUNC03G34450, OPUNC04G20840, OPUNC07G00800, OPUNC05G00230, OPUNC08G05270, OPUNC01G18410, OPUNC02G10160,
OPUNC06G01200, OPUNC03G26530, OPUNC09G10130, OPUNC06G02650, OPUNC12G08290, OPUNC02G24100, OPUNC01G37470, OPUNC01G43320, OPUNC05G05070, OPUNC08G17340, OPUNC01G27660, OPUNC04G06940, OPUNC06G21020, OPUNC07G00950, OPUNC09G12550, OPUNC07G12650, OPUNC03G35500, OPUNC08G09950, OPUNC04G04520, OPUNC08G13950, OPUNC04G17050, OPUNC04G04100, OPUNC05G06630, OPUNC05G24550, OPUNC02G09500,
OPUNC01G22920, OPUNC12G17440, OPUNC06G03470, OPUNC03G34100, OPUNC10G02610, OPUNC06G01180, OPUNC08G19480, OPUNC06G17610, OPUNC02G28520, OPUNC07G15990, OPUNC04G10040, OPUNC04G06260, OPUNC09G08440, OPUNC07G16610, OPUNC01G28020, OPUNC02G11150, OPUNC05G09770, OPUNC06G19760, OPUNC01G13290, OPUNC01G29390, OPUNC06G23390, EPlOPUG00000004784, OPUNC11G10410, OPUNC06G24290, OPUNC09G05250,
OPUNC09G06700, OPUNC06G12040, OPUNC01G03970, OPUNC12G03180, OPUNC09G05680, OPUNC07G07560, OPUNC07G01660, OPUNC05G14840, OPUNC02G16910, OPUNC09G05610, OPUNC10G16950, OPUNC12G05190, OPUNC04G09310, OPUNC04G03980, OPUNC02G28080, OPUNC06G14650, OPUNC12G16210, OPUNC02G07020, OPUNC04G18200, OPUNC06G16480, OPUNC03G29240, OPUNC10G15510, OPUNC05G24490, OPUNC05G02200, OPUNC03G38300,
OPUNC01G08980, OPUNC12G15910, OPUNC04G19600, OPUNC01G18060, OPUNC09G17970, OPUNC05G02900, OPUNC03G18050, OPUNC06G12540, OPUNC10G13020, OPUNC11G00640, OPUNC01G35930, OPUNC01G02670, OPUNC02G08980, OPUNC04G09260, OPUNC01G24240, OPUNC12G07210, EPlOPUG00000001389, OPUNC05G17600, EPlOPUG00000000255, OPUNC02G24590, OPUNC02G13020, OPUNC07G17040, OPUNC09G08690, OPUNC04G13720, OPUNC12G12330,
OPUNC05G20360, OPUNC01G10410, OPUNC01G08950, OPUNC08G09380, OPUNC08G01060, OPUNC12G16190, OPUNC04G00310, OPUNC05G13930, OPUNC05G17010, EPlOPUG00000004762, OPUNC11G04540, OPUNC01G29540, OPUNC11G04470, OPUNC05G07710, OPUNC01G22870, OPUNC04G16680, EPlOPUG00000003375, OPUNC03G19330, OPUNC02G29310, OPUNC02G23940, OPUNC05G02140, OPUNC05G15730, OPUNC03G37190, OPUNC01G43510, OPUNC01G27090,
OPUNC01G12910, OPUNC03G31380, OPUNC10G09810, OPUNC02G33840, OPUNC04G04910, OPUNC07G01960, OPUNC03G18750, EPlOPUG00000000966, OPUNC07G10050, OPUNC09G15800, OPUNC12G17910, OPUNC12G02530, OPUNC02G27600, OPUNC01G18170, OPUNC03G11700, OPUNC04G11710, EPlOPUG00000004138, OPUNC08G00270, OPUNC01G12090, OPUNC04G18140, OPUNC02G30610, OPUNC04G05640, OPUNC08G17400, OPUNC01G31060, OPUNC10G03170,
OPUNC05G00270, OPUNC03G24980, OPUNC03G23340, EPlOPUG00000005005, OPUNC06G09260, OPUNC03G25180, OPUNC04G13690, OPUNC01G15230, OPUNC04G10610, OPUNC11G01260, OPUNC02G28070, OPUNC08G19830, EPlOPUG00000004749, OPUNC11G14530, OPUNC10G01820, OPUNC07G08750, OPUNC03G38240, OPUNC03G18480, OPUNC02G11310, OPUNC01G05540, OPUNC10G10670, OPUNC08G10690, OPUNC03G26420, OPUNC08G07070, OPUNC02G28770,
EPlOPUG00000000656, OPUNC01G41370, OPUNC03G07530, OPUNC02G01810, OPUNC07G01410, OPUNC06G10370, OPUNC04G07570, OPUNC07G03030, OPUNC06G16420, OPUNC07G18740, OPUNC02G06470, OPUNC03G37260, OPUNC03G19130, OPUNC07G02400, OPUNC04G14980, OPUNC08G04880, OPUNC05G10450, OPUNC12G02700, OPUNC01G10050, OPUNC10G16200, OPUNC01G07630, OPUNC03G16440, OPUNC02G12860, OPUNC05G21220, OPUNC07G10850,
OPUNC04G23930, OPUNC03G17710, OPUNC04G24360, OPUNC02G02370, OPUNC10G06260, OPUNC05G20010, OPUNC02G05000, OPUNC02G21680, OPUNC10G11560, OPUNC05G14330, OPUNC06G17940, OPUNC06G18600, OPUNC05G01290, OPUNC05G11140, OPUNC09G16920, OPUNC09G05750, OPUNC10G16490, OPUNC06G00750, OPUNC01G04860, OPUNC06G00900, EPlOPUG00000004061, OPUNC09G00790, OPUNC04G15830, OPUNC05G11050, OPUNC12G04670,
OPUNC08G02910, OPUNC01G40010, OPUNC03G06180, OPUNC06G10220, OPUNC04G20920, OPUNC12G11460, OPUNC04G06550, OPUNC10G01010, OPUNC01G31640, OPUNC09G02550, OPUNC03G37680, OPUNC11G19570, OPUNC05G06800, OPUNC11G13520, OPUNC04G07630, OPUNC09G09890, OPUNC10G16940, OPUNC02G05050, OPUNC05G08390, OPUNC02G13750, OPUNC09G15640, OPUNC11G02760, OPUNC01G03920, OPUNC04G17060, OPUNC02G02390,
OPUNC04G04640, OPUNC01G03580, OPUNC03G37760, OPUNC09G18790, OPUNC01G04350, OPUNC04G00530, OPUNC11G13580, OPUNC08G10650, OPUNC09G00860, OPUNC03G33850, OPUNC07G23050, OPUNC07G03100, OPUNC09G09880, OPUNC02G15140, OPUNC06G02440, OPUNC07G10630, OPUNC12G18470, OPUNC07G23890, OPUNC03G38780, OPUNC02G14300, OPUNC03G31590, OPUNC06G05870, OPUNC01G44190, OPUNC02G18350, OPUNC10G15050,
OPUNC02G05880, OPUNC01G04320, OPUNC12G13740, OPUNC09G14480, OPUNC03G07670, OPUNC01G10540, OPUNC01G12200, OPUNC03G12630, OPUNC07G14940, OPUNC02G32970, OPUNC10G07590, OPUNC03G26990, OPUNC07G00980, OPUNC03G23860, OPUNC02G24850, OPUNC05G04810, OPUNC02G25230, OPUNC02G07300, OPUNC06G00040, OPUNC03G02660, OPUNC03G11000, OPUNC06G22690, OPUNC07G09450, OPUNC03G28420, OPUNC05G14720,
OPUNC10G10440, OPUNC01G16220, OPUNC09G11550, OPUNC05G07200, OPUNC10G05840, OPUNC04G02510, OPUNC04G07800, OPUNC10G17160, OPUNC02G11490, OPUNC01G04640, OPUNC09G13100, OPUNC11G01460, OPUNC11G07290, OPUNC02G11500, OPUNC02G01290, OPUNC06G02280, OPUNC01G18740, OPUNC11G18470, OPUNC03G06380, OPUNC09G08420, OPUNC02G18630, OPUNC09G15630, OPUNC04G18650, OPUNC04G17800, OPUNC06G19060,
OPUNC08G09930, OPUNC12G09480, OPUNC03G28050, EPlOPUG00000004446, OPUNC12G11150, OPUNC01G10810, OPUNC03G23700, OPUNC02G17430, OPUNC06G19770, OPUNC10G15860, OPUNC06G20660, OPUNC07G10520, OPUNC01G09220, OPUNC01G03670, OPUNC01G14130, OPUNC03G13090, OPUNC04G00970, OPUNC04G22470, OPUNC05G05730, OPUNC01G20930, OPUNC04G21760, OPUNC01G23500, OPUNC11G15770, OPUNC09G01540, OPUNC02G28100,
OPUNC12G05400, OPUNC02G27800, OPUNC07G14620, OPUNC06G19420, OPUNC05G13330, OPUNC11G13140, OPUNC04G08210, OPUNC06G07050, OPUNC03G10330, OPUNC11G02630, OPUNC09G06910, OPUNC04G05090, OPUNC06G20350, OPUNC07G20820, EPlOPUG00000004385, OPUNC12G17530, OPUNC12G03110, OPUNC02G29590, OPUNC08G17150, OPUNC06G01110, OPUNC01G19410, OPUNC08G13000, EPlOPUG00000001259, OPUNC04G07690, OPUNC05G07390,
OPUNC04G26440, OPUNC01G40790, OPUNC06G03980, OPUNC06G23040, OPUNC02G16780, OPUNC04G26290, OPUNC05G02670, OPUNC06G02830, OPUNC11G09890, OPUNC01G23870, OPUNC07G02070, OPUNC02G16300, OPUNC11G16150, OPUNC03G15060, OPUNC11G18530, OPUNC09G15710, OPUNC09G13400, OPUNC09G03940, OPUNC01G09190, EPlOPUG00000004841, OPUNC02G01230, OPUNC06G00240, OPUNC05G25320, OPUNC05G14820, OPUNC03G29650,
OPUNC10G07800, OPUNC06G22770, OPUNC07G17110, OPUNC12G06990, OPUNC11G09280, OPUNC07G13170, OPUNC03G35790, OPUNC05G22260, EPlOPUG00000004667, OPUNC11G11180, OPUNC06G14820, OPUNC12G06700, OPUNC12G13860, OPUNC06G03030, OPUNC03G29000, EPlOPUG00000003940, OPUNC03G36060, OPUNC01G41730, OPUNC03G26330, OPUNC04G04220, OPUNC04G22260, OPUNC07G22370, OPUNC05G04770, OPUNC04G21940, OPUNC05G20570,
OPUNC01G26320, OPUNC03G33520, OPUNC03G35510, OPUNC04G12720, OPUNC09G13910, OPUNC03G03690, OPUNC05G12670, OPUNC01G29130, OPUNC04G18350, OPUNC09G05390, OPUNC01G42420, OPUNC07G17450, OPUNC07G03280, OPUNC02G27000, OPUNC04G21130, OPUNC04G25610, OPUNC05G05920, OPUNC07G21520, OPUNC04G25320, OPUNC04G10910, OPUNC11G07510, OPUNC12G04980, GCP2, OPUNC12G09920, OPUNC01G39160,
OPUNC07G01330, OPUNC07G09780, OPUNC06G00010, OPUNC08G11420, OPUNC01G06790, OPUNC04G20460, OPUNC04G27710, OPUNC02G28850, OPUNC05G08980, OPUNC08G17590, OPUNC07G13220, OPUNC01G35460, OPUNC12G04810, OPUNC08G03670, OPUNC09G13580, OPUNC09G04630, OPUNC12G04150, OPUNC09G11250, OPUNC09G11000, OPUNC04G11390, OPUNC07G03920, OPUNC02G26320, OPUNC04G28400, OPUNC03G25130, OPUNC04G04480,
OPUNC07G20620, OPUNC03G09530, OPUNC09G16580, OPUNC01G03240, OPUNC04G12480, OPUNC03G32190, OPUNC01G27210, OPUNC11G14720, OPUNC03G03260, OPUNC03G36310, OPUNC02G33530, OPUNC03G26180, OPUNC07G13690, OPUNC06G23950, OPUNC06G23380, OPUNC05G18310, OPUNC05G04700, OPUNC02G16080, OPUNC02G25940, EPlOPUG00000004659, OPUNC05G11540, OPUNC12G04290, OPUNC01G01710, OPUNC12G00780, OPUNC06G12420,
OPUNC05G02490, OPUNC07G22210, OPUNC03G27080, OPUNC06G03970, OPUNC01G07880, OPUNC05G03740, OPUNC03G08000, OPUNC01G06600, OPUNC08G09510, OPUNC06G00200, OPUNC12G09980, OPUNC09G09030, OPUNC07G22830, OPUNC05G14990, OPUNC04G15450, EPlOPUG00000004846, OPUNC03G27680, OPUNC01G41070, OPUNC01G39490, OPUNC08G05160, OPUNC01G44090, OPUNC10G16390, OPUNC03G07170, OPUNC11G05300, OPUNC03G18680,
OPUNC03G26240, EPlOPUG00000004614, OPUNC02G12080, OPUNC10G12430, OPUNC06G04760, OPUNC04G15330, OPUNC06G14620, OPUNC07G21240, OPUNC03G28190, OPUNC09G13420, OPUNC02G20570, OPUNC11G03920, OPUNC04G24060, OPUNC11G00120, OPUNC01G03390, OPUNC02G11640, OPUNC08G16620, OPUNC01G18690, OPUNC06G01560, OPUNC05G25330, OPUNC09G04930, OPUNC09G07780, OPUNC01G03620, OPUNC02G05210, OPUNC02G03130,
OPUNC03G05510, OPUNC05G13760, OPUNC09G12580, OPUNC03G04860, OPUNC02G28730, OPUNC05G21660, OPUNC11G02210, OPUNC04G16320, OPUNC03G11840, OPUNC09G01320, OPUNC11G05080, OPUNC02G35520, OPUNC07G15740, OPUNC08G20920, OPUNC01G38240, OPUNC01G07400, OPUNC06G04850, OPUNC04G13050, OPUNC10G09880, OPUNC06G11180, OPUNC06G11460, OPUNC09G13440, OPUNC01G02020, OPUNC05G13000, OPUNC12G07680,
OPUNC03G30410, OPUNC10G18050, OPUNC04G01770, OPUNC01G37300, OPUNC03G01430, OPUNC05G08540, OPUNC03G26540, OPUNC07G24830, OPUNC10G15680, EPlOPUG00000000864, OPUNC07G20140, COQ3, OPUNC01G44030, OPUNC03G27470, OPUNC05G00870, OPUNC02G16360, OPUNC02G33130, OPUNC05G08320, OPUNC06G08000, OPUNC06G20160, OPUNC11G19990, OPUNC10G12910, OPUNC03G32860, OPUNC07G02150, OPUNC06G23320,
OPUNC09G01850, OPUNC03G25930, OPUNC01G01070, OPUNC02G02840, OPUNC07G06580, EPlOPUG00000005120, OPUNC07G11230, OPUNC12G06780, OPUNC10G02310, OPUNC06G21770, OPUNC12G17860, OPUNC02G02050, OPUNC02G31160, OPUNC02G23190, EPlOPUG00000001715, OPUNC02G28050, OPUNC10G09460, OPUNC03G38810, OPUNC12G17470, OPUNC04G06110, OPUNC08G12850, OPUNC10G01030, OPUNC03G27710, OPUNC09G14010, OPUNC03G36770,
OPUNC06G16790, OPUNC08G14840, OPUNC12G01490, OPUNC03G36360, OPUNC03G25090, OPUNC02G09870, OPUNC08G14140, OPUNC09G09070, OPUNC01G19900, OPUNC11G06860, EPlOPUG00000000005, OPUNC06G09570, OPUNC06G02460, OPUNC09G16250, OPUNC07G03990, OPUNC05G19850, EPlOPUG00000001258, OPUNC11G05390, OPUNC01G29970, OPUNC05G01810, OPUNC05G15470, OPUNC05G24470, OPUNC08G13730, OPUNC04G24310, OPUNC10G13470,
OPUNC08G02260, OPUNC03G27840, OPUNC05G17870, OPUNC08G20190, OPUNC03G19300, OPUNC11G07660, OPUNC07G06200, OPUNC01G32720, EPlOPUG00000004645, OPUNC08G06830, OPUNC06G23420, OPUNC07G20740, OPUNC03G13100, OPUNC04G26790, OPUNC03G21930, OPUNC06G07840, OPUNC02G13770, OPUNC08G14180, OPUNC09G17110, OPUNC08G09270, OPUNC07G00630, OPUNC01G29310, OPUNC07G12410, OPUNC08G02570, OPUNC01G15150,
OPUNC11G02750, OPUNC03G07990, OPUNC03G16350, EPlOPUG00000003180, OPUNC04G05220, OPUNC09G06990, OPUNC04G12170, OPUNC08G08880, OPUNC02G22920, OPUNC01G02820, EPlOPUG00000000931, OPUNC09G08450, OPUNC05G18620, OPUNC01G01680, OPUNC03G13900, OPUNC07G11870, OPUNC02G15060, OPUNC01G13210, OPUNC08G11290, EFTS, OPUNC01G36430, OPUNC03G14580, OPUNC03G10690, OPUNC04G13680, OPUNC11G03280,
OPUNC02G19000, OPUNC02G06850, OPUNC02G20340, OPUNC01G40160, OPUNC11G11380, OPUNC05G00290, OPUNC03G34910, OPUNC06G03150, OPUNC03G19400, OPUNC04G12380, OPUNC11G01830, OPUNC05G01120, OPUNC08G01150, OPUNC03G34320, OPUNC01G44060, OPUNC11G13700, OPUNC03G28230, OPUNC05G19380, OPUNC11G00080, OPUNC03G23030, OPUNC06G14190, OPUNC02G35680, OPUNC08G01910, OPUNC02G13030, OPUNC07G22720,
OPUNC01G40850, OPUNC07G02650, OPUNC08G13660, OPUNC01G18210, OPUNC03G18300, OPUNC05G24250, OPUNC02G01330, OPUNC03G07270, OPUNC02G25420, OPUNC05G13740, OPUNC01G37150, OPUNC02G21300, OPUNC07G24400, OPUNC01G22820, OPUNC03G38080, OPUNC08G05870, OPUNC04G24090, OPUNC05G12520, OPUNC06G07040, OPUNC04G20700, OPUNC01G10340, OPUNC01G15800, OPUNC06G02080, OPUNC05G19970, OPUNC04G00410,
OPUNC01G06540, OPUNC01G12790, OPUNC05G21600, OPUNC10G09270, OPUNC09G00890, OPUNC04G08840, OPUNC02G04390, OPUNC10G17460, OPUNC02G27450, OPUNC07G23690, OPUNC05G01090, OPUNC05G07640, OPUNC03G35750, OPUNC03G24940, OPUNC01G22300, OPUNC02G06870, OPUNC11G10760, OPUNC08G03740, OPUNC11G12300, EPlOPUG00000002985, OPUNC03G00680, OPUNC10G07650, OPUNC01G19420, OPUNC01G28980, OPUNC03G20670,
OPUNC03G06480, OPUNC04G15850, OPUNC09G07930, OPUNC06G05050, OPUNC04G14010, OPUNC07G01700, OPUNC02G23490, OPUNC06G01460, OPUNC06G07670, OPUNC06G11320, OPUNC03G30610, OPUNC04G27380, OPUNC04G26480, OPUNC06G11360, OPUNC01G40750, OPUNC01G17420, EPlOPUG00000001676, MED10, OPUNC03G20440, OPUNC03G18450, OPUNC08G15720, OPUNC08G17110, OPUNC02G06280, OPUNC06G19750, OPUNC10G08350,
OPUNC07G01760, EPlOPUG00000000788, OPUNC06G16970, OPUNC07G22650, OPUNC04G17710, OPUNC04G26010, OPUNC01G25880, OPUNC12G04650, OPUNC08G02470, EPlOPUG00000002964, OPUNC05G23830, OPUNC07G16870, OPUNC12G14520, OPUNC09G06380, OPUNC02G10130, OPUNC01G15750, OPUNC07G07110, OPUNC10G10510, OPUNC06G02170, OPUNC01G34790, OPUNC07G23320, OPUNC07G00500, OPUNC05G13650, OPUNC01G02940, OPUNC10G03160,
OPUNC01G19460, OPUNC06G14000, EPlOPUG00000001980, OPUNC01G35060, OPUNC07G19480, OPUNC02G22410, OPUNC01G12130, OPUNC08G06350, OPUNC04G20790, OPUNC02G07980, OPUNC07G01800, OPUNC12G15470, OPUNC03G05140, OPUNC04G04420, OPUNC10G05280, OPUNC01G05890, OPUNC04G14380, OPUNC02G16670, OPUNC01G16310, OPUNC07G04720, OPUNC05G18280, OPUNC02G10110, OPUNC01G27190, OPUNC09G02150, OPUNC01G43710,
OPUNC04G25880, OPUNC02G30480, OPUNC06G00980, OPUNC06G04230, OPUNC04G24730, OPUNC09G11650, OPUNC07G16290, OPUNC11G16710, OPUNC01G32020, OPUNC06G24220, OPUNC02G18990, OPUNC03G01470, OPUNC07G03930, OPUNC08G17980, OPUNC06G08130, OPUNC01G10770, OPUNC10G07090, OPUNC06G17790, OPUNC10G00040, OPUNC10G09440, OPUNC10G13190, OPUNC08G13040, OPUNC05G08590, OPUNC09G02650, OPUNC06G16460,
OPUNC08G01620, OPUNC03G01490, OPUNC09G07310, OPUNC05G20170, OPUNC05G14080, OPUNC08G08700, OPUNC02G17410, OPUNC10G10240, EPlOPUG00000003062, OPUNC06G01600, OPUNC05G15410, OPUNC01G10740, OPUNC01G38810, OPUNC08G10960, OPUNC01G32830, OPUNC03G26400, OPUNC08G09400, OPUNC11G06950, OPUNC03G05900, OPUNC09G13840, OPUNC08G05850, EPlOPUG00000004658, OPUNC07G18850, OPUNC03G12360, OPUNC03G15910,
OPUNC07G23480, OPUNC01G00630, OPUNC02G18380, OPUNC07G12400, OPUNC03G17860, OPUNC08G14160, OPUNC11G16300, OPUNC03G25950, OPUNC12G01610, OPUNC01G08690, OPUNC07G22090, OPUNC07G17950, OPUNC04G07020, OPUNC11G09590, OPUNC09G13020, OPUNC01G30300, OPUNC08G13500, OPUNC06G12660, OPUNC03G33280, OP_Ba0089L24.9, OPUNC02G25840, OPUNC05G18190, OPUNC06G15580, OPUNC03G23880, OPUNC04G24350,
OPUNC03G03030, OPUNC03G01970, OPUNC09G13900, OPUNC09G09360, OPUNC08G14650, OPUNC05G08920, OPUNC01G31330, OPUNC04G03630, OPUNC06G15100, OPUNC05G16800, OPUNC10G08320, OPUNC07G04110, OPUNC10G09490, OPUNC02G13240, OPUNC02G03170, OPUNC01G44280, OPUNC04G09040, OPUNC03G28860, OPUNC10G10090, OPUNC08G15820, OPUNC02G12640, OPUNC10G07370, OPUNC12G07830, OPUNC07G10980, OPUNC07G13670,
OPUNC02G04620, OPUNC07G15840, OPUNC07G23530, OPUNC12G16310, OPUNC12G10920, OPUNC11G16690, OPUNC02G14510, OPUNC02G15380, OPUNC05G12600, OPUNC03G33260, OPUNC08G20270, OPUNC10G06560, OPUNC11G05600, OPUNC08G07750, OPUNC03G05110, OPUNC05G11100, OPUNC03G34590, OPUNC03G34370, EPlOPUG00000002381, OPUNC02G18370, OPUNC03G15200, OPUNC12G11760, OPUNC07G23370, OPUNC02G15740, OPUNC08G00980,
OPUNC02G01560, OPUNC09G16630, OPUNC06G16730, OPUNC06G19050, OPUNC01G43690, OPUNC10G10950, OPUNC09G06360, OPUNC06G17140, OPUNC06G25660, OPUNC07G21880, OPUNC09G08460, OPUNC08G00400, OPUNC06G17520, OPUNC09G12510, EPlOPUG00000004735, OPUNC07G20720, OPUNC04G09540, OPUNC05G14550, OPUNC06G07850, OPUNC03G16050, OPUNC10G12880, OPUNC11G15040, OPUNC10G02590, OPUNC04G06400, OPUNC05G04180,
OPUNC06G21540, OPUNC02G25790, OPUNC02G14390, OPUNC10G17940, OPUNC08G00510, OPUNC04G06830, OPUNC05G11680, OPUNC01G18810, OPUNC10G11600, OPUNC04G25050, OPUNC04G12150, OPUNC06G02580, OPUNC01G19030, OPUNC07G13620, OPUNC03G15410, OPUNC03G34740, OPUNC07G16040, OPUNC02G08690, OPUNC06G04960, OPUNC02G32390, OPUNC03G30420, OPUNC05G23790, OPUNC07G00290, OPUNC01G35830, OPUNC12G15770,
OPUNC12G03840, OPUNC06G06850, OPUNC05G25760, OPUNC01G30030, OPUNC05G00750, OPUNC09G18630, OPUNC10G08140, OPUNC07G11660, OPUNC01G25200, OPUNC12G00260, OPUNC12G09900, OPUNC03G33840, OPUNC02G09680, OPUNC01G24330, OPUNC08G19650, OPUNC01G31230, OPUNC01G21580, OPUNC09G14890, OPUNC11G08130, OPUNC08G09600, OPUNC10G13520, OPUNC05G20410, OPUNC03G27800, OPUNC05G21500, OPUNC02G06330,
OPUNC05G14260, OPUNC03G13910, OPUNC07G22360, OPUNC04G15120, OPUNC02G16620, COQ6, OPUNC05G20510, OPUNC01G34040, OPUNC03G30510, OPUNC01G22350, OPUNC01G31250, EPlOPUG00000002181, OPUNC11G13740, OPUNC02G33700, OPUNC08G21830, OPUNC02G09410, OPUNC02G00780, OPUNC03G19350, OPUNC02G16580, OPUNC04G09070, OPUNC02G35130, OPUNC07G22900, OPUNC01G02800, OPUNC12G02430, EPlOPUG00000004649,
OPUNC03G37420, OPUNC01G26660, OPUNC01G31700, OPUNC09G11660, OPUNC02G06890, OPUNC06G07890, OPUNC03G24520, OPUNC05G24660, OPUNC02G28940, OPUNC06G01430, OPUNC03G13530, OPUNC05G20980, OPUNC02G21890, OPUNC06G07280, OPUNC01G08310, OPUNC11G13060, OPUNC01G29180, OPUNC06G09050, OPUNC02G26810, OPUNC07G15540, OPUNC04G11610, OPUNC11G12720, OPUNC07G01530, OPUNC11G12240, OPUNC12G03220,
OPUNC08G20910, OPUNC04G11480, OPUNC04G11470, OPUNC02G06310, OPUNC06G01500, OPUNC05G24480, OPUNC06G13280, OPUNC07G20230, OPUNC07G22590, OPUNC02G11990, OPUNC04G17780, OPUNC04G15550, OPUNC12G07880, OPUNC02G35660, OPUNC01G11230, OPUNC04G21200, OPUNC02G27890, OPUNC04G01920, OPUNC07G23840, OPUNC03G01510, OPUNC01G13950, OPUNC02G00710, OPUNC01G05190, EPlOPUG00000002470, OPUNC08G10200,
OPUNC06G20890, OPUNC01G00370, OPUNC06G24710, OPUNC04G25460, OPUNC01G15510, OPUNC12G13270, OPUNC09G05000, OPUNC04G08180, OPUNC04G21050, OPUNC08G04370, OPUNC10G17380, OPUNC06G22120, OPUNC10G17640, OPUNC03G01000, OPUNC08G08160, OPUNC02G19220, EPlOPUG00000004966, OPUNC07G22220, OPUNC02G15620, OPUNC12G14700, OPUNC06G19090, OPUNC10G17760, OPUNC05G13380, OPUNC12G09260, OPUNC01G39980,
OPUNC07G09800, OPUNC05G01990, OPUNC03G19940, OPUNC04G18250, OPUNC10G00940, OPUNC10G14330, OPUNC04G12190, OPUNC12G14420, EPlOPUG00000004833, OPUNC01G38430, OPUNC07G05490, OPUNC04G26380, OPUNC07G02750, OPUNC02G18510, OPUNC03G30940, OPUNC10G11660, OPUNC02G33970, OPUNC10G05110, OPUNC09G12320, OPUNC03G04700, OPUNC05G08950, OPUNC07G11640, OPUNC05G02100, OPUNC09G02760, OPUNC04G03070,
OPUNC07G04330, OPUNC11G15320, OPUNC07G05030, OPUNC09G11930, OPUNC05G16650, OPUNC06G20230, OPUNC11G20150, OPUNC06G16270, OPUNC01G39310, OPUNC04G03740, OPUNC03G29710, OPUNC11G19330, OPUNC05G06160, OPUNC05G22250, OPUNC10G01180, OPUNC01G39850, OPUNC01G04470, OPUNC04G14550, OPUNC10G07820, OPUNC04G05800, OPUNC08G13900, OPUNC02G33270, OPUNC03G26700, OPUNC06G00950, OPUNC07G21340,
OPUNC08G06400, EPlOPUG00000002849, OPUNC10G13760, OPUNC04G23730, OPUNC05G07690, EPlOPUG00000002993, OPUNC11G09870, OPUNC05G16230, OPUNC06G17130, OPUNC07G07160, OPUNC05G18750, OPUNC11G04740, OPUNC01G26500, OPUNC07G08830, OPUNC07G21120, OPUNC02G03730, EPlOPUG00000002504, OPUNC04G27090, OPUNC10G10900, OPUNC01G19180, OPUNC01G06890, OPUNC03G08370, OPUNC12G10490, OPUNC05G17900, OPUNC06G15800,
OPUNC03G36150, OPUNC04G08150, OPUNC01G21820, OPUNC12G02040, OPUNC01G22340, OPUNC02G16210, OPUNC02G13120, OPUNC08G14670, OPUNC04G15900, OPUNC03G17900, OPUNC03G27640, OPUNC07G19630, OPUNC02G02670, OPUNC12G18310, OPUNC02G24610, OPUNC03G36510, OPUNC05G10330, OPUNC05G09090, OPUNC09G14900, OPUNC04G12810, OPUNC08G20200, OPUNC07G06360, OPUNC01G27730, OPUNC03G04870, OPUNC10G10420,
OPUNC06G08280, OPUNC08G16030, OPUNC01G40480, OPUNC02G01580, OPUNC10G03940, OPUNC11G04480, OPUNC02G20710, OPUNC03G14440, OPUNC01G18080, OPUNC02G34720, OPUNC02G20090, OPUNC05G21340, OPUNC11G12730, OPUNC09G03840, OPUNC01G29170, OPUNC03G28980, OPUNC11G04630, OPUNC10G09790, OPUNC09G12360, OPUNC08G07000, OPUNC04G03020, OPUNC09G14110, OPUNC12G09130, OPUNC02G35720, OPUNC12G11050,
OPUNC09G02820, OPUNC01G10880, OPUNC01G16190, OPUNC01G40270, OPUNC11G10120, OPUNC11G18500, OPUNC10G12730, OPUNC08G21950, OPUNC03G00540, OPUNC02G02410, OPUNC06G15750, OPUNC05G25780, OPUNC08G06020, OPUNC09G03880, OPUNC09G15520, OPUNC05G15950, OPUNC03G15880, OPUNC08G03430, EPlOPUG00000003116, OPUNC01G43360, OPUNC02G20300, OPUNC03G12940, OPUNC12G05330, EPlOPUG00000003236, OPUNC12G18340,
OPUNC07G22230, OPUNC12G16520, OPUNC05G24090, OPUNC08G13670, OPUNC07G12910, OPUNC04G05370, OPUNC12G14210, OPUNC11G11640, OPUNC10G09130, OPUNC03G09630, OPUNC03G37650, OPUNC12G15900, OP_Ba0089L24.63, OPUNC11G16130, OPUNC04G23280, OPUNC07G24390, OPUNC01G18980, OPUNC03G33140, OPUNC04G14280, OPUNC03G02270, OPUNC10G12860, OPUNC10G00830, OPUNC10G09340, OPUNC12G07040, OPUNC05G02820,
OPUNC10G10820, OPUNC04G06140, OPUNC02G18410, OPUNC02G29660, OPUNC03G29570, OPUNC07G13160, OPUNC03G25340, OPUNC04G20750, OPUNC01G09390, OPUNC04G21190, OPUNC12G18620, OPUNC03G30590, OPUNC09G16300, OPUNC10G12260, OPUNC09G06140, OPUNC06G08070, OPUNC10G09770, EPlOPUG00000003331, OPUNC05G21160, OPUNC03G17080, OPUNC03G24200, OPUNC11G16020, OPUNC02G10100, OPUNC01G07260, OPUNC12G16940,
OPUNC05G13250, OPUNC08G20300, OPUNC05G20200, OPUNC06G07490, OPUNC04G23510, OPUNC04G22270, OPUNC06G25750, OPUNC06G07200, OPUNC01G38180, OPUNC05G16860, OPUNC09G12080, EPlOPUG00000002130, OPUNC05G03930, OPUNC06G19880, OPUNC01G33440, OPUNC04G02630, EPlOPUG00000000491, OPUNC12G09100, EPlOPUG00000002805, OPUNC06G05010, OPUNC07G01710, OPUNC11G03270, OPUNC07G07550, OPUNC03G37120, OPUNC01G36460,
OPUNC01G39550, OPUNC08G19660, OPUNC04G10560, OPUNC08G03660, OPUNC02G10960, OPUNC11G17450, OPUNC03G09640, OPUNC10G12390, OPUNC04G16610, OPUNC02G01340, OPUNC12G11790, OPUNC07G05020, OPUNC10G10840, OPUNC01G22180, OPUNC07G00040, OPUNC05G23370, OPUNC03G18280, OPUNC06G22160, OPUNC01G00810, OPUNC06G23600, OPUNC03G36990, OPUNC07G17620, EPlOPUG00000003581, OPUNC09G12830, OPUNC02G01800,
OPUNC04G08970, OPUNC10G00470, OPUNC08G07120, OPUNC03G26740, EPlOPUG00000003913, OPUNC03G37560, OPUNC02G10910, OPUNC01G08890, EPlOPUG00000000599, OPUNC09G04740, OPUNC10G09550, OPUNC06G10260, OPUNC02G27330, OPUNC07G23730, OPUNC02G07520, EPlOPUG00000004110, OPUNC11G06350, EPlOPUG00000004091, EPlOPUG00000003559, OPUNC04G16640, MED4, OPUNC06G14430, OPUNC03G23580, OPUNC03G25690, OPUNC02G14590,
OPUNC03G02070, OPUNC09G13260, EPlOPUG00000001196, OPUNC02G25210, OPUNC03G13280, OPUNC05G18800, OPUNC05G21170, OPUNC10G11570, OPUNC03G26040, OPUNC12G16570, OPUNC06G08360, OPUNC03G28020, OPUNC04G15440, OPUNC04G15920, OPUNC01G08560, OPUNC06G17160, OPUNC11G06660, OPUNC09G10010, OPUNC11G11590, OPUNC12G14780, OPUNC05G12990, OPUNC01G22980, OPUNC06G09600, OPUNC08G01660, OPUNC04G17180,
OPUNC03G15600, OPUNC11G05420, OPUNC02G29510, OPUNC02G32690, OPUNC07G25600, OPUNC02G15840, OPUNC03G06290, OPUNC05G25270, OPUNC04G20950, OPUNC12G17540, OPUNC08G12540, OPUNC06G08770, OPUNC07G19640, OPUNC04G00020, OPUNC04G07700, OPUNC10G10230, OPUNC03G00720, OPUNC08G10170, OPUNC01G11620, OPUNC04G15270, OPUNC01G07420, OPUNC05G05170, OPUNC10G00870, OPUNC09G18150, OPUNC07G21910,
OPUNC10G12140, OPUNC08G14230, OPUNC12G09610, OPUNC05G24920, OPUNC11G19410, OPUNC08G05940, OPUNC08G21550, OPUNC01G07920, OPUNC01G10990, OPUNC02G00060, OPUNC03G34700, OPUNC02G17350, OPUNC01G15110, OPUNC07G01280, OPUNC02G19250, EPlOPUG00000001003, OPUNC01G05970, OPUNC08G01340, OPUNC02G04670, OPUNC01G20570, OPUNC11G04060, OPUNC09G10060, OPUNC01G42300, OPUNC01G42310, OPUNC11G02300,
OPUNC02G23260, OPUNC06G00110, OPUNC01G20320, OPUNC08G17780, OPUNC05G15580, OPUNC11G06620, OPUNC02G06520, OPUNC08G13580, OPUNC07G06640, OPUNC01G24100, OPUNC09G04780, OPUNC12G14740, OPUNC07G17120, OPUNC07G02610, EPlOPUG00000004248, OPUNC09G16060, OPUNC07G02220, OP_Ba0089L24.47, OPUNC03G20330, OPUNC04G13080, OPUNC05G22750, OPUNC05G07760, OPUNC03G34360, OPUNC08G06810, OPUNC02G10750,
OPUNC02G21650, OPUNC11G04620, OPUNC01G21440, OPUNC11G00430, OPUNC02G10930, OPUNC08G03420, OPUNC01G33290, OPUNC02G24970, OPUNC09G18740, OPUNC08G05280, OPUNC02G28800, OPUNC08G21520, OPUNC10G14600, OPUNC03G32600, OPUNC02G01040, OPUNC01G04060, EPlOPUG00000004036, OPUNC06G16000, EPlOPUG00000001868, OPUNC10G07970, OPUNC01G09630, OPUNC10G11820, OPUNC02G17860, OPUNC07G07800, OPUNC11G10030,
OPUNC06G24780, OPUNC03G34960, OPUNC03G02820, OPUNC07G23490, OPUNC07G19490, OPUNC10G09390, OPUNC04G19150, OPUNC01G41420, OPUNC09G01720, OPUNC08G13270, OPUNC10G07980, OPUNC01G34640, OPUNC01G06140, OPUNC10G13140, OPUNC08G01410, OPUNC04G14570, OPUNC09G01340, OPUNC08G01350, OPUNC08G08500, OPUNC01G08960, OPUNC01G21120, OPUNC02G06880, OPUNC05G18770, OPUNC06G14540, OPUNC07G20630,
OPUNC03G04420, OPUNC09G06730, EPlOPUG00000004000, OPUNC03G14080, OPUNC07G13120, OPUNC12G08020, OPUNC08G20550, OPUNC06G10670, OPUNC09G17340, OPUNC08G16530, OPUNC05G03650, OPUNC06G02260, OPUNC08G13470, OPUNC05G09210, OPUNC04G23990, OPUNC08G07890, OPUNC06G02670, OPUNC11G13080, OPUNC12G16530, OPUNC09G18550, OPUNC07G12540, OPUNC08G10340, OPUNC03G27690, OPUNC08G11360, OPUNC07G18160,
OPUNC10G10920, EPlOPUG00000005100, EPlOPUG00000003368, OPUNC11G07890, OPUNC02G07310, OPUNC03G05080, OPUNC07G23800, OPUNC04G25010, OPUNC09G15480, OPUNC10G13390, OPUNC10G13930, OPUNC02G05910, OPUNC06G12060, OPUNC07G04690, OPUNC03G01990, OPUNC10G04750, OPUNC10G11800, OPUNC09G02050, OPUNC06G06230, OPUNC08G20570, OPUNC04G06820, OPUNC05G12850, OPUNC05G04030, OPUNC03G29490, OPUNC05G22890,
OPUNC01G07770, OPUNC07G14030, OPUNC01G02990, OPUNC10G09060, OPUNC11G11650, OPUNC06G22220, OPUNC08G09040, OPUNC03G11230, EPlOPUG00000002421, OPUNC07G10710, OPUNC01G01550, OPUNC01G37460, OPUNC11G18260, EPlOPUG00000002807, OPUNC01G44390, OPUNC03G09880, OPUNC11G01980, OPUNC07G10290, OPUNC01G43590, OPUNC05G06810, OPUNC01G07660, OPUNC12G05970, OPUNC06G11770, OPUNC07G15800, OPUNC03G18850,
OPUNC08G06980, OPUNC06G21850, OPUNC04G17910, OPUNC03G38420, OPUNC02G10970, OPUNC05G25280, OPUNC02G34090, OPUNC05G08380, OPUNC05G14590, OPUNC01G25580, OPUNC04G24020, OPUNC05G04880, OPUNC06G04490, OPUNC11G15450, OPUNC04G24990, OPUNC07G17880, EPlOPUG00000001538, OP_Ba0021N11.20, OPUNC06G15680, OPUNC06G17360, OPUNC07G03060, OPUNC03G06560, OPUNC02G33090, OPUNC01G06190, OPUNC10G01930,
OPUNC02G26120, OPUNC01G40210, OPUNC02G12130, OPUNC12G03710, OPUNC11G13630, EPlOPUG00000001767, OPUNC05G22180, OPUNC05G23030, OPUNC09G16390, OPUNC02G25950, OPUNC02G04180, OPUNC03G19630, OPUNC04G03880, OPUNC06G02090, OPUNC10G13800, OPUNC01G23210, OPUNC07G03180, OPUNC12G10820, OPUNC03G00820, OPUNC04G07150, OPUNC01G16710, OPUNC12G00680, OPUNC11G05870, OPUNC01G42270, OPUNC08G07850,
OPUNC06G12130, OPUNC01G10170, OPUNC01G08040, OPUNC05G15820, OPUNC03G23270, OPUNC06G19270, OPUNC03G35520, OPUNC04G26690, OPUNC01G26920, OPUNC04G26510, OPUNC01G07780, OPUNC07G13240, OPUNC06G20810, OPUNC02G34340, OPUNC06G07820, OPUNC07G21720, OPUNC06G18530, OPUNC07G15630, OPUNC09G13460, OPUNC12G05920, OPUNC07G21690, OPUNC09G02610, OPUNC02G21570, OPUNC12G08940, OPUNC03G06860,
OPUNC10G02850, OPUNC11G15330, OPUNC11G13350, OPUNC06G15620, OPUNC04G11050, OPUNC07G09350, OPUNC09G00130, OPUNC03G23110, OPUNC12G11480, OPUNC07G22180, OPUNC04G11960, OPUNC10G04160, OPUNC01G08970, OPUNC06G20790, OPUNC10G06650, OPUNC12G02670, EPlOPUG00000003749, OPUNC05G05670, OPUNC11G15930, OPUNC03G29080, OPUNC02G10500, OPUNC11G05070, OPUNC07G03950, OPUNC03G13720, OPUNC08G20930,
OPUNC03G07920, OPUNC01G25530, OPUNC01G22640, EPlOPUG00000003343, OPUNC01G06570, OPUNC06G09250, EPlOPUG00000000618, OPUNC04G28180, OPUNC02G06540, OPUNC01G02370, OPUNC11G13500, OPUNC09G03230, OPUNC03G35850, OPUNC05G09320, EPlOPUG00000000162, OPUNC04G22890, OPUNC02G04830, OPUNC03G13800, OPUNC11G16260, OPUNC11G03480, OPUNC01G17020, OPUNC08G02090, OPUNC04G17150, OPUNC07G21410, OPUNC09G15350,
OPUNC01G09810, OPUNC11G10990, OPUNC10G06570, LIP1P, EPlOPUG00000001106, OPUNC01G00280, OPUNC07G25780, OPUNC01G43740, OPUNC04G24570, OPUNC03G29180, OPUNC09G05380, OPUNC08G19970, OPUNC07G08910, OPUNC02G05820, OPUNC03G16640, OPUNC03G04560, OPUNC06G00450, OPUNC12G05290, OPUNC02G14670, OPUNC01G21880, OPUNC01G23000, OPUNC01G07330, OPUNC01G35620, OPUNC04G07010, OPUNC03G06880,
OPUNC03G06910, OPUNC04G04710, OPUNC07G01470, OPUNC05G25570, OPUNC01G15220, OPUNC06G15900, OPUNC04G22990, OPUNC01G29790, OPUNC02G10470, OPUNC01G01210, OPUNC03G34040, OPUNC04G21110, OPUNC08G21210, OPUNC01G17360, OPUNC01G33160, OPUNC06G18520, OPUNC08G18060, OPUNC01G03270, OPUNC10G11390, OPUNC10G18160, OPUNC03G35160, OPUNC12G06100, OPUNC02G32930, OPUNC10G04690, OPUNC12G15640,
OPUNC05G17890, OPUNC01G43610, OPUNC01G06720, OPUNC01G34950, OPUNC07G08640, OPUNC11G05850, OPUNC06G05890, OPUNC07G22270, OPUNC01G11210, OPUNC08G18240, OPUNC11G03860, OPUNC09G05810, OPUNC02G24370, OPUNC05G14160, OPUNC09G06350, OPUNC03G31180, OPUNC04G22070, OPUNC11G18360, OPUNC11G07760, OPUNC02G08220, OPUNC11G12900, OPUNC06G24030, OPUNC02G10190, OPUNC02G05320, OPUNC02G30750
